Protoheme biosynthesis in Lobosporangium transversale

Class: Porphyrin-containing compound metabolism. Proteins placed by automatic annotation (unreviewed entries).

Sub-pathway: protoheme from protoporphyrin-IX
Step 1 of 1: protoporphyrin ferrochelatase (EC 4.98.1.1). Genes: BCR41DRAFT_371885 (A0A1Y2GMV0)
  heme b + 2 H(+) = protoporphyrin IX + Fe(2+) [RHEA:22584]
